Hydrogen sulfide biosynthesis in Paenibacillus zeisoli

Class: Sulfur metabolism. Proteins placed by automatic annotation (unreviewed entries).

Sub-pathway: sulfite from sulfate
Step 1 of 3: sulfate adenylyltransferase (EC 2.7.7.4). Genes: sat (EJP77_19620, A0A3S1B373)
  sulfate + ATP + H(+) = adenosine 5'-phosphosulfate + diphosphate [RHEA:18133]

Sub-pathway: hydrogen sulfide from sulfite (NADPH route)
Step 1 of 1: assimilatory sulfite reductase (NADPH) (EC 1.8.1.2). Genes: cysI (EJP77_01110, A0A433XNH6)
  hydrogen sulfide + 3 NADP(+) + 3 H2O = sulfite + 3 NADPH + 4 H(+) [RHEA:13801]
